A KEGG organism pathway
Organism: Cordyceps militaris (Eukaryotes > Fungi > Ascomycetes > Sordariomycetes)
Projected from a reference pathway through KEGG orthologs, so not all of it need apply to this organism.

## Reactions
5-Oxopentanoate <=> Glutarate. 5-Oxopentanoate + NAD+ + H2O <=> Glutarate + NADH + H+ (R02401, EC 1.2.1.20). Catalysed by succinate-semialdehyde dehydrogenase / glutarate-semialdehyde dehydrogenase: CCM_01801, CCM_05410.
Glutaryl-CoA => Crotonoyl-CoA. Glutaryl-CoA + Electron-transferring flavoprotein <=> Crotonoyl-CoA + Reduced electron-transferring flavoprotein + CO2 (R02488, EC 1.3.8.6). Catalysed by glutaryl-CoA dehydrogenase: CCM_01359.
Crotonoyl-CoA => (S)-3-Hydroxybutanoyl-CoA. (S)-3-Hydroxybutanoyl-CoA <=> Crotonoyl-CoA + H2O (R03026, EC 4.2.1.17). Catalysed by enoyl-CoA hydratase: CCM_01474, CCM_01647.
Acetoacetyl-CoA => Acetyl-CoA. 2 Acetyl-CoA <=> CoA + Acetoacetyl-CoA (R00238, EC 2.3.1.9). Catalysed by acetyl-CoA C-acetyltransferase: CCM_05367, CCM_07659.
[Dihydrolipoyllysine-residue succinyltransferase] S-glutaryldihydrolipoyllysine => Glutaryl-CoA. Glutaryl-CoA + Enzyme N6-(dihydrolipoyl)lysine <=> CoA + [Dihydrolipoyllysine-residue succinyltransferase] S-glutaryldihydrolipoyllysine (R02571, EC 2.3.1.61). Catalysed by 2-oxoglutarate dehydrogenase E2 component (dihydrolipoamide succinyltransferase): CCM_01205.
Enzyme N6-(dihydrolipoyl)lysine => Enzyme N6-(lipoyl)lysine. Enzyme N6-(dihydrolipoyl)lysine + NAD+ <=> Enzyme N6-(lipoyl)lysine + NADH + H+ (R07618, EC 1.8.1.4). Catalysed by dihydrolipoyl dehydrogenase: CCM_01222.
L-Lysine => N6-(L-1,3-Dicarboxypropyl)-L-lysine. N6-(L-1,3-Dicarboxypropyl)-L-lysine + NAD+ + H2O <=> L-Lysine + 2-Oxoglutarate + NADH + H+ (R00715, EC 1.5.1.7). Catalysed by saccharopine dehydrogenase (NAD+, L-lysine forming): CCM_04910, CCM_03749.
N6-(L-1,3-Dicarboxypropyl)-L-lysine <=> L-2-Aminoadipate 6-semialdehyde. N6-(L-1,3-Dicarboxypropyl)-L-lysine + NADP+ + H2O <=> L-Glutamate + L-2-Aminoadipate 6-semialdehyde + NADPH + H+ (R02315, EC 1.5.1.10). Catalysed by saccharopine dehydrogenase (NADP+, L-glutamate forming): CCM_00396.
L-Pipecolate => (S)-2,3,4,5-Tetrahydropyridine-2-carboxylate. L-Pipecolate + Oxygen <=> (S)-2,3,4,5-Tetrahydropyridine-2-carboxylate + Hydrogen peroxide (R02204, EC 1.5.3.7). Catalysed by sarcosine oxidase / L-pipecolate oxidase: CCM_00374, CCM_04603, CCM_04511, CCM_04974, CCM_05950.
Protein lysine => Protein N6-methyl-L-lysine. Protein lysine + S-Adenosyl-L-methionine <=> Protein N6-methyl-L-lysine + S-Adenosyl-L-homocysteine (R03875, EC 2.1.1.354, 2.1.1.355, 2.1.1.359, 2.1.1.360). Catalysed by [histone H3]-lysine4 N-trimethyltransferase ASH1L: CCM_06493; [histone H3]-lysine9 N-trimethyltransferase SUV39H: CCM_00746; [histone H3]-lysine4 N-trimethyltransferase SETD1: CCM_03919; [histone H3]-lysine79 N-trimethyltransferase: CCM_06781; [histone H3]-lysine36 N-trimethyltransferase: CCM_07296.
Protein N6-methyl-L-lysine => Protein N6,N6-dimethyl-L-lysine. S-Adenosyl-L-methionine + Protein N6-methyl-L-lysine <=> S-Adenosyl-L-homocysteine + Protein N6,N6-dimethyl-L-lysine (R04866, EC 2.1.1.354, 2.1.1.355, 2.1.1.359, 2.1.1.360, 2.1.1.362). Catalysed by [histone H3]-lysine4 N-trimethyltransferase ASH1L: CCM_06493; [histone H3]-lysine9 N-trimethyltransferase SUV39H: CCM_00746; [histone H3]-lysine4 N-trimethyltransferase SETD1: CCM_03919; [histone H3]-lysine79 N-trimethyltransferase: CCM_06781; [histone H4]-N-methyl-L-lysine20 N-methyltransferase: CCM_08113; [histone H3]-lysine36 N-trimethyltransferase: CCM_07296.
Protein N6,N6-dimethyl-L-lysine => Protein N6,N6,N6-trimethyl-L-lysine. S-Adenosyl-L-methionine + Protein N6,N6-dimethyl-L-lysine <=> S-Adenosyl-L-homocysteine + Protein N6,N6,N6-trimethyl-L-lysine (R04867, EC 2.1.1.354, 2.1.1.355, 2.1.1.359, 2.1.1.360). Catalysed by [histone H3]-lysine4 N-trimethyltransferase ASH1L: CCM_06493; [histone H3]-lysine9 N-trimethyltransferase SUV39H: CCM_00746; [histone H3]-lysine4 N-trimethyltransferase SETD1: CCM_03919; [histone H3]-lysine79 N-trimethyltransferase: CCM_06781; [histone H3]-lysine36 N-trimethyltransferase: CCM_07296.
N6,N6,N6-Trimethyl-L-lysine => (3S)-3-Hydroxy-N6,N6,N6-trimethyl-L-lysine. N6,N6,N6-Trimethyl-L-lysine + 2-Oxoglutarate + Oxygen <=> (3S)-3-Hydroxy-N6,N6,N6-trimethyl-L-lysine + Succinate + CO2 (R03451, EC 1.14.11.8). Catalysed by trimethyllysine dioxygenase: CCM_07727.
4-Trimethylammoniobutanal => 4-Trimethylammoniobutanoate. 4-Trimethylammoniobutanal + NAD+ + H2O <=> 4-Trimethylammoniobutanoate + NADH + H+ (R03283, EC 1.2.1.3). Catalysed by aldehyde dehydrogenase (NAD+): CCM_08475, CCM_05126, CCM_08195.

Name of this pathway: Lysine degradation - Cordyceps militaris
KEGG pathway cmt00310
Class: Metabolism > Amino acid metabolism
